One subsystem of Rathayibacter_sp__Leaf296_SEED_model (roschlec/phdproject), a genome-scale metabolic model of Rathayibacter sp. Leaf296: 13 reactions and 12 genes.
The model file names no subsystems; reactions are grouped by the subsystem or pathway that their identifiers have in BiGG, VMH, KEGG or MetaCyc, so a group may be only a fragment of its pathway.

1. CoA:apo-[acyl-carrier-protein] pantetheinephosphotransferase, EC 2.7.8.-, 2.7.8.7
   CoA + apo-ACP <=> Adenosine 3-5-bisphosphate + ACP  (cytosol_0)
   Genes: fig|1736327.6.peg.739

2. ATP:pantothenate 4'-phosphotransferase, EC 2.7.1.33
   ATP + PAN <=> ADP + H+ + 4-phosphopantothenate  (cytosol_0)
   Genes: fig|1736327.6.peg.737 or fig|1736327.6.peg.737

3. 4 Phosphopantothenate L cysteine ligase, EC 6.3.2.5
   CTP + L-Cysteine + 4-phosphopantothenate => PPi + CMP + 2 H+ + (R)-4'-Phosphopantothenoyl-L-cysteine  (cytosol_0)
   Genes: fig|1736327.6.peg.1819

4. ATP:pantothenate 4'-phosphotransferase, EC 2.7.1.33
   ATP + N-Pantothenoylcysteine <=> ADP + H+ + (R)-4'-Phosphopantothenoyl-L-cysteine  (cytosol_0)
   Genes: fig|1736327.6.peg.737

5. N-[(R)-4'-Phosphopantothenoyl]-L-cysteine carboxy-lyase, EC 4.1.1.36
   H+ + (R)-4'-Phosphopantothenoyl-L-cysteine => CO2 + Phosphopantetheine  (cytosol_0)
   Genes: fig|1736327.6.peg.1819 and fig|1736327.6.peg.1819

6. ATP:pantetheine-4'-phosphate adenylyltransferase, EC 2.7.7.3
   ATP + Phosphopantetheine <=> PPi + Dephospho-CoA  (cytosol_0)
   Genes: fig|1736327.6.peg.1362

7. ATP:dephospho-CoA 3'-phosphotransferase, EC 2.7.1.24
   ATP + Dephospho-CoA => ADP + CoA + H+  (cytosol_0)
   Genes: fig|1736327.6.peg.1782

8. ATP:pantothenate 4'-phosphotransferase, EC 2.7.1.33, 2.7.1.34
   ATP + Pantetheine <=> ADP + H+ + Phosphopantetheine  (cytosol_0)
   Genes: fig|1736327.6.peg.737

9. 4 Phosphopantothenate L cysteine ligase, EC 6.3.2.5, 6.3.2.51
   ATP + L-Cysteine + 4-phosphopantothenate => PPi + AMP + 2 H+ + (R)-4'-Phosphopantothenoyl-L-cysteine  (cytosol_0)
   Genes: fig|1736327.6.peg.1819

10. Pantoate NADP plus 2 oxidoreductase, EC 1.1.1.169
   NADP + Pantoate <=> NADPH + H+ + 2-Dehydropantoate  (cytosol_0)
   Genes: fig|1736327.6.peg.3005 or (fig|1736327.6.peg.1313 or fig|1736327.6.peg.338 or fig|1736327.6.peg.1980) or (fig|1736327.6.peg.1313 or fig|1736327.6.peg.338 or fig|1736327.6.peg.1980)

11. 5 10 Methylenetetrahydrofolate 3 methyl 2 oxobutanoate hydroxymethyltransferase, EC 2.1.2.11
   H2O + 3-Methyl-2-oxobutanoate + 5-10-Methylenetetrahydrofolate <=> Tetrahydrofolate + 2-Dehydropantoate  (cytosol_0)
   Genes: fig|1736327.6.peg.1632 or fig|1736327.6.peg.791

12. 2,3-Dihydroxy-3-methylbutanoate:NADP+ oxidoreductase (isomerizing), EC 1.1.1.86
   NADPH + H+ + ALCTT <=> NADP + 2,3-Dihydroxy-isovalerate  (cytosol_0)
   Genes: fig|1736327.6.peg.3005 or fig|1736327.6.peg.3005

13. 2,3-Dihydroxy-3-methylbutanoate hydro-lyase, EC 4.2.1.9
   2,3-Dihydroxy-isovalerate => H2O + 3-Methyl-2-oxobutanoate  (cytosol_0)
   Genes: fig|1736327.6.peg.3008

Subsystem: Pantothenate and CoA biosynthesis